Organism: Cryobacterium lactosi. Proteins placed by automatic annotation (unreviewed entries).

Member: glucose-1-phosphate adenylyltransferase (EC 2.7.7.27). Genes: glgC (E3T61_02450, A0A4R9BXP7)
  alpha-D-glucose 1-phosphate + ATP + H(+) = ADP-alpha-D-glucose + diphosphate [RHEA:12120]
Member: maltokinase (EC 2.7.1.175). Genes: E3T61_15515 (A0A4R9BM51)
  D-maltose + ATP = alpha-maltose 1-phosphate + ADP + H(+) [RHEA:31915]
Other members. Genes: glgB (E3T61_06570, A0A4R9BYF4)

Pathway: glycogen biosynthesis (glycan biosynthesis) in Cryobacterium lactosi.
